LPS lipid A biosynthesis in Kaistella chaponensis

Class: Bacterial outer membrane biogenesis. Proteins placed by automatic annotation (unreviewed entries).

Member: UDP-3-O-(3-hydroxymyristoyl)glucosamine N-acyltransferase (EC 2.3.1.191). Genes: lpxD (SAMN05421789_101218, A0A1N7J7V0)
  a UDP-3-O-[(3R)-3-hydroxyacyl]-alpha-D-glucosamine + a (3R)-hydroxyacyl-[ACP] = a UDP-2-N,3-O-bis[(3R)-3-hydroxyacyl]-alpha-D-glucosamine + holo-[ACP] + H(+) [RHEA:53836]
